A KEGG organism pathway
Organism: Corynebacterium xerosis (Prokaryotes > Bacteria > Actinomycetota > Corynebacterium)
Genes are placed on KEGG's reference pathway by orthology. The organism may not use every step.

Reactions
- L-Methionine => S-Adenosyl-L-methionine. Orthophosphate + Diphosphate + S-Adenosyl-L-methionine <=> ATP + L-Methionine + H2O (R00177, EC 2.5.1.6). Catalysed by S-adenosylmethionine synthetase: FOB82_11970.
- cis-beta-D-Glucosyl-2-hydroxycinnamate => cis-2-Hydroxycinnamate. cis-beta-D-Glucosyl-2-hydroxycinnamate + H2O <=> cis-2-Hydroxycinnamate + D-Glucose (R04998, EC 3.2.1.21). Catalysed by beta-glucosidase: FOB82_08690.

Compounds on the reference map, across all species
S-Adenosyl-L-methionine; Acetyl-CoA; Oxaloacetate; L-Aspartate; L-Methionine; Phosphoenolpyruvate; L-Tryptophan; L-Phenylalanine; L-Tyrosine; Malonyl-CoA; Anthranilate; Agmatine; p-Coumaroyl-CoA; Chorismate; Prephenate; Caffeoyl-CoA; Geranylgeranyl diphosphate; Feruloyl-CoA; trans-Cinnamate; trans,trans-Farnesyl diphosphate; Indole; Shikimate; Coniferyl alcohol; Squalene; Bergaptol; Xanthotoxol; (S)-2,3-Epoxysqualene; 1-O-Galloyl-beta-D-glucose; 3-(2-Hydroxyphenyl)propanoate; Gallate; Scopolin; Bergapten; Scopoletin; trans-2-Hydroxycinnamate; Xanthotoxin; Isopimpinellin; Dihydrocoumarin; 3-Dehydroshikimate; 5-Hydroxyxanthotoxin; Indoleglycerol phosphate; p-Coumaroylagmatine; Pentagalloylglucose; DIMBOA-glucoside; trans-beta-D-Glucosyl-2-hydroxycinnamate; Nicotianamine; (+)-Pinoresinol; cis-2-Hydroxycinnamate; cis-beta-D-Glucosyl-2-hydroxycinnamate; Coumarin; Zeaxanthin; Dronabinol; Cannabidiol; Gramine; Hordatine A; Hordatine B; Crocetin; Crocin; beta-Amyrin; Echinocystic acid; Ginsenoside Rg1; Quillaic acid; Angelicin; Esculetin; Fraxetin; Marmesin; Psoralen; Scoparone; Umbelliferone; Deoxypodophyllotoxin; Dihydroanhydropodorhizol; Lariciresinol; Matairesinol; Cannabidiolic acid; Podophyllotoxin; 3-Hydroxyindolin-2-one; Indolin-2-one; 2'-Deoxymugineic acid; 3''-Deamino-3''-oxonicotianamine; Mugineic acid; 3-Epihydroxymugineic acid; 3-Epihydroxy-2'-deoxymugineic acid; HBOA; DIBOA; DIBOA-glucoside; Picrocrocin; Safranal; Oleanolic acid; trans-Crocetin (beta-D-glucosyl) (beta-D-gentibiosyl) ester; TRIBOA-glucoside; Isoscopoletin; Osthenol; Demethylsuberosin; Secoisolariciresinol; Feruloylagmatine; (+)-Columbianetin; Crocetin dialdehyde; (3S)-3-Hydroxycyclocitral; Dammarenediol-II; beta-D-Glucosyl crocetin; Bis(beta-D-glucosyl) crocetin; beta-D-Gentiobiosyl crocetin; Cannabigerolate; 3,5,7-Trioxododecanoyl-CoA; 2,4-Dihydroxy-6-pentylbenzoate; (-)-Lariciresinol; (-)-Pinoresinol; (+)-Secoisolariciresinol; Ginsenoside Rb1; Protopanaxadiol; Protopanaxatriol; Ginsenoside Rd; Ginsenoside Rg3; Ginsenoside F2; Ginsenoside F1; beta-Citraurin; Bursehernin; (-)-5'-Demethylyatein; Pluviatolide; 6-Hydroxyferuloyl-CoA; 3-(Aminomethyl)indole; (1H-Indol-3-yl)-N-methylmethanamine; Delta9-Tetrahydrocannabinolate; Sideretin; 2,4-Dihydroxycinnamoyl-CoA; Ginsenoside C-K; (20S)-Ginsenoside Rh2; Ginsenoside Rh1; Bergamottin; Epoxybergamottin; 6',7'-Dihydroxybergamottin; 3,5-Dehydroshikimate; 5,8-Dihydroxypsoralen; 8-Hydroxybergapten; 6,7,8-Trihydroxycoumarin; Quillaic acid 3-O-beta-D-glucuronide; Quillaic acid 3-O-beta-D-galactosyl-1,2-beta-D-glucuronide; Quillaic acid 3-O-beta-D-xylosyl-1,3-(beta-D-galactosyl-1,2)-beta-D-glucuronide; Quillaic acid 3-O-alpha-L-rhamnosyl-1,3-(beta-D-galactosyl-1,2)-beta-D-glucuronide; Quillaic acid 3-O-beta-D-xylosyl-1,3-(beta-D-galactosyl-1,2)-beta-D-glucuronide-28-O-beta-D-fucoside; Quillaic acid 3-O-alpha-L-rhamnosyl-1,3-(beta-D-galactosyl-1,2)-beta-D-glucuronide-28-O-beta-D-fucoside; Quillaic acid 3-O-beta-D-xylosyl-1,3-(beta-D-galactosyl-1,2)-beta-D-glucuronide-28-O-alpha-L-rhamnosyl-1,2-beta-D-fucoside; Quillaic acid 3-O-alpha-L-rhamnosyl-1,3-(beta-D-galactosyl-1,2)-beta-D-glucuronide-28-O-alpha-L-rhamnosyl-1,2-beta-D-fucoside; Quillaic acid 3-O-beta-D-xylosyl-1,3-(beta-D-galactosyl-1,2)-beta-D-glucuronide-28-O-beta-D-xylosyl-1,4-alpha-L-rhamnosyl-1,2-beta-D-fucoside; Quillaic acid 3-O-alpha-L-rhamnosyl-1,3-(beta-D-galactosyl-1,2)-beta-D-glucuronide-28-O-beta-D-xylosyl-1,4-alpha-L-rhamnosyl-1,2-beta-D-fucoside; Quillaic acid 3-O-beta-D-xylosyl-1,3-(beta-D-galactosyl-1,2)-beta-D-glucuronide-28-O-beta-D-xylosyl-1,3-beta-D-xylosyl-1,4-alpha-L-rhamnosyl-1,2-beta-D-fucoside; Quillaic acid 3-O-alpha-L-rhamnosyl-1,3-(beta-D-galactosyl-1,2)-beta-D-glucuronide-28-O-beta-D-xylosyl-1,3-beta-D-xylosyl-1,4-alpha-L-rhamnosyl-1,2-beta-D-fucoside; Quillaic acid 3-O-beta-D-xylosyl-1,3-(beta-D-galactosyl-1,2)-beta-D-glucuronide-28-O-beta-D-apiosyl-1,3-beta-D-xylosyl-1,4-alpha-L-rhamnosyl-1,2-beta-D-fucoside; Quillaic acid 3-O-alpha-L-rhamnosyl-1,3-(beta-D-galactosyl-1,2)-beta-D-glucuronide-28-O-beta-D-apiosyl-1,3-beta-D-xylosyl-1,4-alpha-L-rhamnosyl-1,2-beta-D-fucoside; Quillaic acid 3-O-beta-D-xylosyl-1,3-(beta-D-galactosyl-1,2)-beta-D-glucuronide 28-O-beta-D-apiosyl-1,3-beta-D-xylosyl-1,4-(beta-D-glucosyl-1,3)-alpha-L-rhamnosyl-1,2-(alpha-L-rhamnosyl-1,3)-4-O-acetyl-beta-D-fucoside

Name of this pathway: Biosynthesis of various plant secondary metabolites - Corynebacterium xerosis
KEGG pathway cxe00999
Class: Metabolism > Biosynthesis of other secondary metabolites

Related pathways
- Glycolysis / Gluconeogenesis; Citrate cycle (TCA cycle); Cysteine and methionine metabolism; Phenylalanine, tyrosine and tryptophan biosynthesis; Terpenoid backbone biosynthesis
